L-tryptophan biosynthesis in Infirmifilum uzonense

Class: Amino-acid biosynthesis. Proteins placed by automatic annotation (unreviewed entries).

Sub-pathway: L-tryptophan from chorismate
Step 5 of 5: tryptophan synthase (EC 4.2.1.20). Genes: trpB (MA03_05345, A0A0F7FHM8)
  (1S,2R)-1-C-(indol-3-yl)glycerol 3-phosphate + L-serine = D-glyceraldehyde 3-phosphate + L-tryptophan + H2O [RHEA:10532]
